Glyoxylate cycle in Virgibacillus necropolis

Class: Carbohydrate metabolism. Proteins placed by automatic annotation (unreviewed entries).

Sub-pathway: (S)-malate from isocitrate
Step 2 of 2: malate synthase (EC 2.3.3.9). Genes: glcB (CFK40_05325, A0A221MA12)
  glyoxylate + acetyl-CoA + H2O = (S)-malate + CoA + H(+) [RHEA:18181]
